# Photosynthesis > calvin cycle > ribose 5-phosphate isomerase

Organism: Lolium perenne
Source: MapMan bin assignment (PLAZA 5.0)

Genes assigned to this bin (1):
- V3.Lp_chr2_0G11082

Identifier: 1.2.9
Parent bin: Photosynthesis > calvin cycle
